A KEGG organism pathway
Organism: Methylophaga nitratireducenticrescens (Prokaryotes > Bacteria > other Gammaproteobacteria > Methylophaga)
The steps and any description are KEGG's general ones. This genome's genes are matched to them by orthology.

[Reaction sequence 1]
Step 1: Pyruvate + Thiamin diphosphate => 2-(alpha-Hydroxyethyl)thiamine diphosphate. Pyruvate + Thiamin diphosphate <=> 2-(alpha-Hydroxyethyl)thiamine diphosphate + CO2 (R00014, EC 1.2.4.1). Catalysed by pyruvate dehydrogenase E1 component: aceE (Q7A_2085).
Step 2: 2-(alpha-Hydroxyethyl)thiamine diphosphate + Enzyme N6-(lipoyl)lysine <=> [Dihydrolipoyllysine-residue acetyltransferase] S-acetyldihydrolipoyllysine + Thiamin diphosphate (R03270, EC 1.2.4.1). Catalysed by pyruvate dehydrogenase E1 component: aceE.
Step 3: [Dihydrolipoyllysine-residue acetyltransferase] S-acetyldihydrolipoyllysine <=> Acetyl-CoA + Enzyme N6-(dihydrolipoyl)lysine. Acetyl-CoA + Enzyme N6-(dihydrolipoyl)lysine <=> CoA + [Dihydrolipoyllysine-residue acetyltransferase] S-acetyldihydrolipoyllysine (R02569, EC 2.3.1.12). Catalysed by pyruvate dehydrogenase E2 component (dihydrolipoyllysine-residue acetyltransferase): aceF (Q7A_2084).
  Alternative to steps 1-3: Pyruvate => Acetyl-CoA. Pyruvate + CoA + NAD+ <=> Acetyl-CoA + CO2 + NADH + H+ (R00209, EC 1.2.1.104). Catalysed by pyruvate dehydrogenase E1 component: aceE; dihydrolipoyl dehydrogenase: lpdA (Q7A_2083); pyruvate dehydrogenase E2 component (dihydrolipoyllysine-residue acetyltransferase): aceF.
Step 4: Enzyme N6-(dihydrolipoyl)lysine <=> Enzyme N6-(lipoyl)lysine. Enzyme N6-(dihydrolipoyl)lysine + NAD+ <=> Enzyme N6-(lipoyl)lysine + NADH + H+ (R07618, EC 1.8.1.4). Catalysed by dihydrolipoyl dehydrogenase: lpdA.

[Reaction sequence 2 (genes listed for only part of it)]
Step 1: alpha-D-Glucose => alpha-D-Glucose 6-phosphate. ATP + alpha-D-Glucose <=> ADP + alpha-D-Glucose 6-phosphate (R01786, EC 2.7.1.2). Catalysed by glucokinase: Q7A_2963.
Step 2: alpha-D-Glucose 6-phosphate <=> D-Fructose 6-phosphate (R13199, EC 5.3.1.9). Catalysed by glucose-6-phosphate isomerase: Q7A_2556.
Step 3: D-Fructose 6-phosphate => D-Fructose 1,6-bisphosphate. ATP + D-Fructose 6-phosphate <=> ADP + D-Fructose 1,6-bisphosphate (R00756, EC 2.7.1.11). Catalysed by 6-phosphofructokinase 2: Q7A_2056.
Step 4: D-Fructose 1,6-bisphosphate <=> Glycerone phosphate + D-Glyceraldehyde 3-phosphate (R01068, EC 4.1.2.13). Catalysed by fructose-bisphosphate aldolase, class II: Q7A_566, Q7A_368.
Step 5: Glycerone phosphate <=> D-Glyceraldehyde 3-phosphate. D-Glyceraldehyde 3-phosphate <=> Glycerone phosphate (R01015, EC 5.3.1.1). Catalysed by triosephosphate isomerase (TIM): Q7A_366, Q7A_2894.
Step 6: D-Glyceraldehyde 3-phosphate <=> 3-Phospho-D-glyceroyl phosphate. D-Glyceraldehyde 3-phosphate + Orthophosphate + NAD+ <=> 3-Phospho-D-glyceroyl phosphate + NADH + H+ (R01061, EC 1.2.1.12). Catalysed by glyceraldehyde 3-phosphate dehydrogenase (phosphorylating): gap (Q7A_563).
Step 7: 3-Phospho-D-glyceroyl phosphate <=> 3-Phospho-D-glycerate. ATP + 3-Phospho-D-glycerate <=> ADP + 3-Phospho-D-glyceroyl phosphate (R01512, EC 2.7.2.3). Catalysed by phosphoglycerate kinase: pgk (Q7A_564).
Step 8: 3-Phospho-D-glycerate <=> 2-Phospho-D-glycerate. 2-Phospho-D-glycerate <=> 3-Phospho-D-glycerate (R01518, EC 5.4.2.12). Catalysed by 2,3-bisphosphoglycerate-independent phosphoglycerate mutase: Q7A_327.
Step 9: 2-Phospho-D-glycerate <=> Phosphoenolpyruvate. 2-Phospho-D-glycerate <=> Phosphoenolpyruvate + H2O (R00658, EC 4.2.1.11). Catalysed by enolase 1/2/3: Q7A_1522.
Step 10: Phosphoenolpyruvate => Pyruvate. Reaction R00200. No gene is listed for this step.

[Further reactions]
  D-Fructose 1,6-bisphosphate => D-Fructose 6-phosphate. D-Fructose 1,6-bisphosphate + H2O <=> D-Fructose 6-phosphate + Orthophosphate (R00762, EC 3.1.3.11). Catalysed by fructose-1,6-bisphosphatase I: Q7A_283, Q7A_367.
  beta-D-Glucose => beta-D-Glucose 6-phosphate. ATP + beta-D-Glucose <=> ADP + beta-D-Glucose 6-phosphate (R01600, EC 2.7.1.2). Catalysed by glucokinase: Q7A_2963.
  alpha-D-Glucose 6-phosphate <=> beta-D-Glucose 6-phosphate (R02739, EC 5.1.3.15, 5.3.1.9). Catalysed by glucose-6-phosphate 1-epimerase: Q7A_2067; glucose-6-phosphate isomerase: Q7A_2556.
  alpha-D-Glucose 6-phosphate <=> beta-D-Fructose 6-phosphate (R02740, EC 5.3.1.9). Catalysed by glucose-6-phosphate isomerase: Q7A_2556.
  Pyruvate <=> Phosphoenolpyruvate. ATP + Pyruvate + H2O <=> AMP + Phosphoenolpyruvate + Orthophosphate (R00199, EC 2.7.9.2). Catalysed by pyruvate, water dikinase: Q7A_1390.
  Acetate => Acetyl-CoA. ATP + Acetate + CoA <=> AMP + Diphosphate + Acetyl-CoA (R00235, EC 6.2.1.1). Catalysed by acetyl-CoA synthetase: acs (Q7A_1891).
  Acetaldehyde <=> Acetate. Acetaldehyde + NADP+ + H2O <=> Acetate + NADPH + H+ (R00711, EC 1.2.1.-). Catalysed by aldehyde dehydrogenase: Q7A_1892.
  D-Glucose 1-phosphate <=> alpha-D-Glucose 6-phosphate (R00959, EC 5.4.2.2). Catalysed by phosphoglucomutase: Q7A_2032; phosphomannomutase / phosphoglucomutase: Q7A_2418.
  Ethanol <=> Acetaldehyde. Ethanol + 2 Ferricytochrome c <=> 2 Ferrocytochrome c + Acetaldehyde + 2 H+ (R05198, EC 1.1.2.8). Catalysed by alcohol dehydrogenase (cytochrome c): Q7A_2587.
  Ethanol <=> Acetaldehyde. Ethanol + 2 Ferricytochrome cL <=> Acetaldehyde + 2 Ferrocytochrome cL + 2 H+ (R09127, EC 1.1.2.7). Catalysed by methanol dehydrogenase (cytochrome c) subunit 1: Q7A_537; methanol dehydrogenase (cytochrome c) subunit 2: Q7A_534.

The pathway described above: Glycolysis / Gluconeogenesis - Methylophaga nitratireducenticrescens
KEGG pathway mej00010
Class: Metabolism > Carbohydrate metabolism

[Modules complete in this genome]
  Pyruvate oxidation, pyruvate => acetyl-CoA (M00307)
